# Alanine, aspartate and glutamate metabolism - Macaca thibetana thibetana (Pere David's macaque)
KEGG pathway mthb00250
Organism: Macaca thibetana thibetana (Pere David's macaque) (Eukaryotes > Animals > Mammals > Primates)
The steps and any description are KEGG's general ones. This genome's genes are matched to them by orthology.
Class: Metabolism > Amino acid metabolism

GABA (gamma-Aminobutyrate) shunt (module M00027, complete in this genome):
1) L-Glutamate => 4-Aminobutanoate. L-Glutamate <=> 4-Aminobutanoate + CO2 (R00261, EC 4.1.1.15). Catalysed by glutamate decarboxylase: GAD2 (126962871), GAD1 (126932528), 126941080.
2) 4-Aminobutanoate <=> Succinate semialdehyde. 4-Aminobutanoate + 2-Oxoglutarate <=> Succinate semialdehyde + L-Glutamate (R01648, EC 2.6.1.19). Catalysed by 4-aminobutyrate aminotransferase / (S)-3-amino-2-methylpropionate transaminase: ABAT (126944648).
3) Succinate semialdehyde => Succinate. Succinate semialdehyde + NAD+ + H2O <=> Succinate + NADH + H+ (R00713, EC 1.2.1.24). Catalysed by succinate-semialdehyde dehydrogenase: ALDH5A1 (126952978).

Further reactions:
  L-Glutamate <=> Ammonia + 2-Oxoglutarate. L-Glutamate + NAD+ + H2O <=> 2-Oxoglutarate + Ammonia + NADH + H+ (R00243, EC 1.4.1.3). Catalysed by glutamate dehydrogenase (NAD(P)+): GLUD1 (126962242), 126962609.
  L-Glutamate <=> Ammonia + 2-Oxoglutarate. L-Glutamate + NADP+ + H2O <=> 2-Oxoglutarate + Ammonia + NADPH + H+ (R00248, EC 1.4.1.3). Catalysed by glutamate dehydrogenase (NAD(P)+): GLUD1, 126962609.
  L-Glutamate => L-Glutamine. ATP + L-Glutamate + Ammonia <=> ADP + Orthophosphate + L-Glutamine (R00253, EC 6.3.1.2). Catalysed by glutamine synthetase: GLUL (126940476).
  L-Glutamine => Ammonia + L-Glutamate. L-Glutamine + H2O <=> L-Glutamate + Ammonia (R00256, EC 3.5.1.2, 6.3.5.5). Catalysed by glutaminase: GLS2 (126930374), GLS (126932638); carbamoyl-phosphate synthase / aspartate carbamoyltransferase / dihydroorotase: CAD (126933727).
  Ammonia => Carbamoyl phosphate. 2 ATP + Ammonia + CO2 + H2O <=> 2 ADP + Orthophosphate + Carbamoyl phosphate (R00149, EC 6.3.4.16). Catalysed by carbamoyl-phosphate synthase (ammonia): CPS1 (126932526).
  L-Glutamine => Carbamoyl phosphate. 2 ATP + L-Glutamine + HCO3- + H2O <=> 2 ADP + Orthophosphate + L-Glutamate + Carbamoyl phosphate (R00575, EC 6.3.5.5). Catalysed by carbamoyl-phosphate synthase / aspartate carbamoyltransferase / dihydroorotase: CAD.
  2-Oxoglutaramate => 2-Oxoglutarate. 2-Oxoglutaramate + H2O <=> 2-Oxoglutarate + Ammonia (R00269, EC 3.5.1.3). Catalysed by omega-amidase: NIT2 (126949308).
  L-Glutamine => D-Glucosamine 6-phosphate. L-Glutamine + D-Fructose 6-phosphate <=> L-Glutamate + D-Glucosamine 6-phosphate (R00768, EC 2.6.1.16). Catalysed by glutamine---fructose-6-phosphate transaminase (isomerizing): GFPT2 (126956904), GFPT1 (126934018).
  L-Glutamine => 5-Phosphoribosylamine. 5-Phosphoribosylamine + Diphosphate + L-Glutamate <=> L-Glutamine + 5-Phospho-alpha-D-ribose 1-diphosphate + H2O (R01072, EC 2.4.2.14). Catalysed by amidophosphoribosyltransferase: PPAT (126955446).
  (S)-1-Pyrroline-5-carboxylate <=> L-Glutamate. (S)-1-Pyrroline-5-carboxylate + NAD+ + 2 H2O <=> L-Glutamate + NADH + H+ (R00707, EC 1.2.1.88). Catalysed by 1-pyrroline-5-carboxylate dehydrogenase: ALDH4A1 (126955254).
  (S)-1-Pyrroline-5-carboxylate <=> L-Glutamate. (S)-1-Pyrroline-5-carboxylate + NADP+ + 2 H2O <=> L-Glutamate + NADPH + H+ (R00708, EC 1.2.1.88). Catalysed by 1-pyrroline-5-carboxylate dehydrogenase: ALDH4A1.
  Citrate => beta-Citryl-L-glutamate. ATP + Citrate + L-Glutamate <=> ADP + Orthophosphate + beta-Citryl-L-glutamate (R10677, EC 6.3.1.17). Catalysed by beta-citrylglutamate/N-acetylaspartylglutamate synthase: RIMKLB (126931378), 126940883, 126935689.
  L-Alanine <=> Pyruvate. L-Alanine + 2-Oxoglutarate <=> Pyruvate + L-Glutamate (R00258, EC 2.6.1.2). Catalysed by alanine transaminase: GPT2 (126944164), GPT (126960968).
  L-Alanine => Pyruvate. L-Alanine + Glyoxylate <=> Pyruvate + Glycine (R00369, EC 2.6.1.44). Catalysed by alanine-glyoxylate transaminase / (R)-3-amino-2-methylpropionate-pyruvate transaminase: AGXT2 (126956688); alanine-glyoxylate transaminase / serine-glyoxylate transaminase / serine-pyruvate transaminase: AGXT (126932817).
  2-Oxosuccinamate => Oxaloacetate. 2-Oxosuccinamate + H2O <=> Oxaloacetate + Ammonia (R00348, EC 3.5.1.3). Catalysed by omega-amidase: NIT2.
  L-Aspartate <=> Oxaloacetate. L-Aspartate + 2-Oxoglutarate <=> Oxaloacetate + L-Glutamate (R00355, EC 2.6.1.1). Catalysed by aspartate aminotransferase, cytoplasmic: GOT1 (126963395), GOT1L1 (126961207); aspartate aminotransferase, mitochondrial: GOT2 (126944962).
  L-Aspartate => Oxaloacetate. L-Aspartate + H2O + Oxygen <=> Oxaloacetate + Ammonia + Hydrogen peroxide (R00357, EC 1.4.3.2). Catalysed by L-amino-acid oxidase: IL4I1 (126943105).
  D-Aspartate => Oxaloacetate. D-Aspartate + H2O + Oxygen <=> Oxaloacetate + Ammonia + Hydrogen peroxide (R00359, EC 1.4.3.1). Catalysed by D-aspartate oxidase: DDO (126953597).
  L-Asparagine => L-Aspartate. L-Asparagine + H2O <=> L-Aspartate + Ammonia (R00485, EC 3.5.1.1). Catalysed by L-asparaginase / beta-aspartyl-peptidase: ASRGL1 (126935495).
  L-Aspartate => N-Acetyl-L-aspartate. Acetyl-CoA + L-Aspartate <=> CoA + N-Acetyl-L-aspartate (R00487, EC 2.3.1.17). Catalysed by aspartate N-acetyltransferase: ASPNAT (126955578).
  N-Acetyl-L-aspartate => L-Aspartate. N-Acetyl-L-aspartate + H2O <=> Acetate + L-Aspartate (R00488, EC 3.5.1.15). Catalysed by aspartoacylase: ASPA (126939952).
  L-Aspartate <=> L-Asparagine. ATP + L-Aspartate + L-Glutamine + H2O <=> AMP + Diphosphate + L-Asparagine + L-Glutamate (R00578, EC 6.3.5.4). Catalysed by asparagine synthase (glutamine-hydrolysing): ASNS (126949950).
  L-Aspartate => N6-(1,2-Dicarboxyethyl)-AMP. GTP + IMP + L-Aspartate <=> GDP + Orthophosphate + N6-(1,2-Dicarboxyethyl)-AMP (R01135, EC 6.3.4.4). Catalysed by adenylosuccinate synthase: ADSS2 (126951151), ADSS1 (126959417).
  N6-(1,2-Dicarboxyethyl)-AMP => Fumarate. N6-(1,2-Dicarboxyethyl)-AMP <=> Fumarate + AMP (R01083, EC 4.3.2.2). Catalysed by adenylosuccinate lyase: ADSL (126963600).
  L-Aspartate => N-Carbamoyl-L-aspartate. Carbamoyl phosphate + L-Aspartate <=> Orthophosphate + N-Carbamoyl-L-aspartate (R01397, EC 2.1.3.2). Catalysed by carbamoyl-phosphate synthase / aspartate carbamoyltransferase / dihydroorotase: CAD.
  L-Aspartate => N-(L-Arginino)succinate. ATP + L-Citrulline + L-Aspartate <=> AMP + Diphosphate + N-(L-Arginino)succinate (R01954, EC 6.3.4.5). Catalysed by argininosuccinate synthase: ASS1 (126936996), 126937465.
  N-(L-Arginino)succinate => Fumarate. N-(L-Arginino)succinate <=> Fumarate + L-Arginine (R01086, EC 4.3.2.1). Catalysed by argininosuccinate lyase: ASL (126950298).
  N-Acetyl-L-aspartate => N-Acetylaspartylglutamate. ATP + N-Acetyl-L-aspartate + L-Glutamate <=> ADP + Orthophosphate + N-Acetylaspartylglutamate (R10678, EC 6.3.2.41, 6.3.2.42). Catalysed by beta-citrylglutamate/N-acetylaspartylglutamate synthase: RIMKLB, 126940883, 126935689; N-acetylaspartylglutamate/N-acetylaspartylglutamylglutamate synthase: RIMKLA (126959995).
  N-Acetylaspartylglutamate => N-Acetyl-L-aspartate. N-Acetylaspartylglutamate + H2O <=> N-Acetyl-L-aspartate + L-Glutamate (R10687, EC 3.4.17.21). Catalysed by glutamate carboxypeptidase II (folate hydrolase 1): 126934744.
  N-Acetylaspartylglutamate => N-Acetylaspartylglutamylglutamate. ATP + N-Acetylaspartylglutamate + L-Glutamate <=> ADP + Orthophosphate + N-Acetylaspartylglutamylglutamate (R10693, EC 6.3.2.42). Catalysed by N-acetylaspartylglutamate/N-acetylaspartylglutamylglutamate synthase: RIMKLA.
  N-Acetylaspartylglutamylglutamate => N-Acetylaspartylglutamate. N-Acetylaspartylglutamylglutamate + H2O <=> N-Acetylaspartylglutamate + L-Glutamate (R10688, EC 3.4.17.21). Catalysed by glutamate carboxypeptidase II (folate hydrolase 1): 126934744.

Compounds on the reference map, across all species:
Ammonia; Pyruvate; L-Glutamate; 2-Oxoglutarate; Oxaloacetate; L-Alanine; Succinate; L-Aspartate; L-Glutamine; Fumarate; L-Asparagine; Citrate; Carbamoyl phosphate; Succinate semialdehyde; 4-Aminobutanoate; D-Glucosamine 6-phosphate; D-Aspartate; N-Carbamoyl-L-aspartate; 2-Oxoglutaramate; N-Acetyl-L-aspartate; 2-Oxosuccinamate; 5-Phosphoribosylamine; N-(L-Arginino)succinate; N6-(1,2-Dicarboxyethyl)-AMP; (S)-1-Pyrroline-5-carboxylate; N-Acetylaspartylglutamate; beta-Citryl-L-glutamate; N-Acetylaspartylglutamylglutamate

Modules complete in this genome:
  GABA (gamma-Aminobutyrate) shunt (M00027)

Related pathways:
  Glycolysis / Gluconeogenesis; Citrate cycle (TCA cycle); Arginine biosynthesis; Purine metabolism; Pyrimidine metabolism; Glycine, serine and threonine metabolism; Arginine and proline metabolism; Histidine metabolism; beta-Alanine metabolism; D-Amino acid metabolism; Glutathione metabolism; Amino sugar and nucleotide sugar metabolism; Pyruvate metabolism; Glyoxylate and dicarboxylate metabolism; Butanoate metabolism; Nicotinate and nicotinamide metabolism; Pantothenate and CoA biosynthesis; Porphyrin metabolism; Nitrogen metabolism
